Fatty Acid Degradation in Methanobacterium paludis
Subsystem of KBase model GCF_000214725.1, a genome-scale metabolic model of Methanobacterium paludis. It holds 4 reactions and 1 gene.
The model file names no subsystems; reactions are grouped by the subsystem or pathway that their identifiers have in BiGG, VMH, KEGG or MetaCyc, so a group may be only a fragment of its pathway.

- 2 Acetyl-CoA <=> CoA + Acetoacetyl-CoA in the cytosol. Acetyl-CoA:acetyl-CoA C-acetyltransferase (EC 2.3.1.9), encoded by MSWAN_RS04475.
- 7 NADH + 8 Acetyl-CoA + 6 H2O2 + 8 H+ => 7 H2O + 7 NAD + 6 O2 + 7 CoA + Hexadecenoyl-CoA in the cytosol. Fatty acid oxidation (double bond on odd num. carbon), peroxisomal, no gene assigned.
- 6 NADH + 7 Acetyl-CoA + 5 H2O2 + 7 H+ => 6 H2O + 6 NAD + 5 O2 + 6 CoA + Tetradecenoyl-CoA in the cytosol. Fatty acid oxidation (double bond on odd num. carbon), peroxisomal, no gene assigned.
- 8 NADH + 9 Acetyl-CoA + 7 H2O2 + 9 H+ => 8 H2O + 8 NAD + 7 O2 + 8 CoA + Octadecenoyl-CoA in the cytosol. Fatty acid oxidation (double bond on odd num. carbon), peroxisomal, no gene assigned.